Lipoprotein biosynthesis (signal peptide cleavage) in Bifidobacterium angulatum DSM 20098 = JCM 7096

Class: Protein modification. Proteins placed by automatic annotation (unreviewed entries).

Other members. Genes: lspA (BIFANG_02615, C4FE75)
